Lipoprotein biosynthesis (signal peptide cleavage) in Bacillus thermotolerans

Class: Protein modification. Proteins placed by automatic annotation (unreviewed entries).

Other members. Genes: lspA (QY95_03830, A0A0F5HN93), lspA (QY95_00138, A0A0F5I9J4)
